# Ubiquinone and other terpenoid-quinone biosynthesis - Mycobacterium adipatum
KEGG pathway madi00130
Organism: Mycobacterium adipatum (Prokaryotes > Bacteria > Actinomycetota > Mycobacterium)
Projected from a reference pathway through KEGG orthologs, so not all of it need apply to this organism.
Only part of this genome's gene assignments is listed here.
Class: Metabolism > Metabolism of cofactors and vitamins

Menaquinone biosynthesis, chorismate (+ polyprenyl-PP) => menaquinol (module M00116, partly present)
1) Chorismate <=> Isochorismate (R01717, EC 5.4.4.2). Catalysed by isochorismate synthase: A7U43_22800.
2) Isochorismate => 2-Succinyl-5-enolpyruvyl-6-hydroxy-3-cyclohexene-1-carboxylate. Isochorismate + 2-Oxoglutarate <=> 2-Succinyl-5-enolpyruvyl-6-hydroxy-3-cyclohexene-1-carboxylate + CO2 (R08165, EC 2.2.1.9). Catalysed by 2-succinyl-5-enolpyruvyl-6-hydroxy-3-cyclohexene-1-carboxylate synthase: A7U43_26060.
3) 2-Succinyl-5-enolpyruvyl-6-hydroxy-3-cyclohexene-1-carboxylate => (1R,6R)-6-Hydroxy-2-succinylcyclohexa-2,4-diene-1-carboxylate. Reaction R08166.
4) (1R,6R)-6-Hydroxy-2-succinylcyclohexa-2,4-diene-1-carboxylate => 2-Succinylbenzoate. 2-Succinylbenzoate + H2O <=> (1R,6R)-6-Hydroxy-2-succinylcyclohexa-2,4-diene-1-carboxylate (R04031, EC 4.2.1.113). Catalysed by o-succinylbenzoate synthase: A7U43_15770, A7U43_26080.
5) 2-Succinylbenzoate => 2-Succinylbenzoyl-CoA. ATP + 2-Succinylbenzoate + CoA <=> AMP + Diphosphate + 2-Succinylbenzoyl-CoA (R04030, EC 6.2.1.26). Catalysed by o-succinylbenzoate---CoA ligase: A7U43_26195.
6) 2-Succinylbenzoyl-CoA <=> 1,4-Dihydroxy-2-naphthoyl-CoA. 2-Succinylbenzoyl-CoA <=> 1,4-Dihydroxy-2-naphthoyl-CoA + H2O (R07263, EC 4.1.3.36). Catalysed by naphthoate synthase: A7U43_26155.
7) 1,4-Dihydroxy-2-naphthoyl-CoA => 1,4-Dihydroxy-2-naphthoate. 1,4-Dihydroxy-2-naphthoyl-CoA + H2O <=> 1,4-Dihydroxy-2-naphthoate + CoA (R07262, EC 3.1.2.28). Catalysed by 1,4-dihydroxy-2-naphthoyl-CoA hydrolase: A7U43_15220.
8) 1,4-Dihydroxy-2-naphthoate + all-trans-Polyprenyl diphosphate => Demethylmenaquinol. all-trans-Polyprenyl diphosphate + 1,4-Dihydroxy-2-naphthoate <=> Demethylmenaquinol + Diphosphate + CO2 (R10757, EC 2.5.1.74). Catalysed by 1,4-dihydroxy-2-naphthoate polyprenyltransferase: A7U43_26295.
9) Demethylmenaquinol => Menaquinol. Demethylmenaquinol + S-Adenosyl-L-methionine <=> Menaquinol + S-Adenosyl-L-homocysteine (R09736, EC 2.1.1.163). Catalysed by demethylmenaquinone methyltransferase / 2-methoxy-6-polyprenyl-1,4-benzoquinol methylase: A7U43_26030.

Further reactions
* 2-Methoxy-6-all-trans-polyprenyl-1,4-benzoquinol => 5-Methoxy-2-methyl-3-(all-trans-polyprenyl)benzene-1,4-diol. S-Adenosyl-L-methionine + 2-Methoxy-6-all-trans-polyprenyl-1,4-benzoquinol <=> S-Adenosyl-L-homocysteine + 5-Methoxy-2-methyl-3-(all-trans-polyprenyl)benzene-1,4-diol (R09737, EC 2.1.1.201). Catalysed by demethylmenaquinone methyltransferase / 2-methoxy-6-polyprenyl-1,4-benzoquinol methylase: A7U43_26030.
* 2-Polyprenyl-6-methoxy-1,4-benzoquinone + S-Adenosyl-L-methionine <=> 2-Polyprenyl-3-methyl-6-methoxy-1,4-benzoquinone + S-Adenosyl-L-homocysteine (R08774). Catalysed by demethylmenaquinone methyltransferase / 2-methoxy-6-polyprenyl-1,4-benzoquinol methylase: A7U43_26030.
